MapMan bin: Lipid metabolism > fatty acid biosynthesis > acetyl-CoA carboxylation
Species: Vaccinium macrocarpon
Database: MapMan bin assignment (PLAZA 5.0)
Identifier: 5.1.3
Parent bin: Lipid metabolism > fatty acid biosynthesis
Child terms with annotated genes: Lipid metabolism > fatty acid biosynthesis > acetyl-CoA carboxylation > monomeric acetyl-CoA carboxylase (1); Lipid metabolism > fatty acid biosynthesis > acetyl-CoA carboxylation > polymeric acetyl-CoA carboxylase complex (9)

Lipid metabolism > fatty acid biosynthesis > acetyl-CoA carboxylation > monomeric acetyl-CoA carboxylase (1):
vmacro04766

Lipid metabolism > fatty acid biosynthesis > acetyl-CoA carboxylation > polymeric acetyl-CoA carboxylase complex (9):
- vmacro08607
- vmacro22321
- vmacro17596
- vmacro06939
- vmacro09993
- vmacro16508
- vmacro13611
- vmacro13610
- vmacro18963
